A KEGG organism pathway
Organism: Corynebacterium belfantii (Prokaryotes > Bacteria > Actinomycetota > Corynebacterium)
Projected from a reference pathway through KEGG orthologs, so not all of it need apply to this organism.

Reactions
  UDP-N-acetyl-alpha-D-glucosamine => UDP-N-acetyl-3-(1-carboxyvinyl)-D-glucosamine. Phosphoenolpyruvate + UDP-N-acetyl-alpha-D-glucosamine <=> UDP-N-acetyl-3-(1-carboxyvinyl)-D-glucosamine + Orthophosphate (R00660, EC 2.5.1.7). Catalysed by UDP-N-acetylglucosamine 1-carboxyvinyltransferase: murA (ABMV07_10830).
  UDP-N-acetyl-3-(1-carboxyvinyl)-D-glucosamine => UDP-N-acetylmuramate. UDP-N-acetylmuramate + NAD+ <=> UDP-N-acetyl-3-(1-carboxyvinyl)-D-glucosamine + NADH + H+ (R03191, EC 1.3.1.98). Catalysed by UDP-N-acetylmuramate dehydrogenase: ABMV07_01860.
  UDP-N-acetylmuramate => UDP-N-acetylmuramoyl-L-alanine. ATP + UDP-N-acetylmuramate + L-Alanine <=> ADP + Orthophosphate + UDP-N-acetylmuramoyl-L-alanine (R03193, EC 6.3.2.8). Catalysed by UDP-N-acetylmuramate--alanine ligase: murC (ABMV07_08945).
  UDP-N-acetylmuramoyl-L-alanine => UDP-N-acetylmuramoyl-L-alanyl-D-glutamate. ATP + UDP-N-acetylmuramoyl-L-alanine + D-Glutamate <=> ADP + Orthophosphate + UDP-N-acetylmuramoyl-L-alanyl-D-glutamate (R02783, EC 6.3.2.9). Catalysed by UDP-N-acetylmuramoylalanine--D-glutamate ligase: murD (ABMV07_08960).
  UDP-N-acetylmuramoyl-L-alanyl-gamma-D-glutamyl-L-lysine + D-Alanyl-D-alanine => UDPMurNAc(oyl-L-Ala-D-gamma-Glu-L-Lys-D-Ala-D-Ala). ATP + UDP-N-acetylmuramoyl-L-alanyl-gamma-D-glutamyl-L-lysine + D-Alanyl-D-alanine <=> ADP + Orthophosphate + UDPMurNAc(oyl-L-Ala-D-gamma-Glu-L-Lys-D-Ala-D-Ala) (R04573, EC 6.3.2.10). Catalysed by UDP-N-acetylmuramoyl-tripeptide--D-alanyl-D-alanine ligase: murF (ABMV07_08970).
  UDPMurNAc(oyl-L-Ala-D-gamma-Glu-L-Lys-D-Ala-D-Ala) + di-trans,poly-cis-Undecaprenyl phosphate => MurAc(oyl-L-Ala-D-gamma-Glu-L-Lys-D-Ala-D-Ala)-diphospho-undecaprenol. UDPMurNAc(oyl-L-Ala-D-gamma-Glu-L-Lys-D-Ala-D-Ala) + di-trans,poly-cis-Undecaprenyl phosphate <=> UMP + MurAc(oyl-L-Ala-D-gamma-Glu-L-Lys-D-Ala-D-Ala)-diphospho-undecaprenol (R05629, EC 2.7.8.13). Catalysed by phospho-N-acetylmuramoyl-pentapeptide-transferase: mraY (ABMV07_08965).
  MurAc(oyl-L-Ala-D-gamma-Glu-L-Lys-D-Ala-D-Ala)-diphospho-undecaprenol => Undecaprenyl-diphospho-N-acetylmuramoyl-(N-acetylglucosamine)-L-alanyl-gamma-D-glutamyl-L-lysyl-D-alanyl-D-alanine. MurAc(oyl-L-Ala-D-gamma-Glu-L-Lys-D-Ala-D-Ala)-diphospho-undecaprenol + UDP-N-acetyl-alpha-D-glucosamine <=> Undecaprenyl-diphospho-N-acetylmuramoyl-(N-acetylglucosamine)-L-alanyl-gamma-D-glutamyl-L-lysyl-D-alanyl-D-alanine + UDP (R05662, EC 2.4.1.227). Catalysed by UDP-N-acetylglucosamine--N-acetylmuramyl-(pentapeptide) pyrophosphoryl-undecaprenol N-acetylglucosamine transferase: murG (ABMV07_08950).
  Undecaprenyl-diphospho-N-acetylmuramoyl-(N-acetylglucosamine)-L-alanyl-gamma-D-glutamyl-L-lysyl-D-alanyl-D-alanine => Undecaprenyl-diphospho-N-acetylmuramoyl-(N-acetylglucosamine)-L-alanyl-D-isoglutaminyl-L-lysyl-D-alanyl-D-alanine. ATP + Undecaprenyl-diphospho-N-acetylmuramoyl-(N-acetylglucosamine)-L-alanyl-gamma-D-glutamyl-L-lysyl-D-alanyl-D-alanine + Ammonia <=> ADP + Orthophosphate + Undecaprenyl-diphospho-N-acetylmuramoyl-(N-acetylglucosamine)-L-alanyl-D-isoglutaminyl-L-lysyl-D-alanyl-D-alanine (R05030, EC 6.3.5.13). Catalysed by lipid II isoglutaminyl synthase (glutamine-hydrolysing): ABMV07_01210; lipid II isoglutaminyl synthase (glutamine-hydrolysing): ABMV07_01215.
  UDP-N-acetylmuramoyl-L-alanyl-D-glutamate => UDP-N-acetylmuramoyl-L-alanyl-gamma-D-glutamyl-meso-2,6-diaminopimelate. ATP + UDP-N-acetylmuramoyl-L-alanyl-D-glutamate + meso-2,6-Diaminoheptanedioate <=> ADP + Orthophosphate + UDP-N-acetylmuramoyl-L-alanyl-gamma-D-glutamyl-meso-2,6-diaminopimelate (R02788, EC 6.3.2.13). Catalysed by UDP-N-acetylmuramoyl-L-alanyl-D-glutamate--2,6-diaminopimelate ligase: ABMV07_08975.
  UDP-N-acetylmuramoyl-L-alanyl-gamma-D-glutamyl-meso-2,6-diaminopimelate + D-Alanyl-D-alanine => UDP-N-acetylmuramoyl-L-alanyl-D-glutamyl-6-carboxy-L-lysyl-D-alanyl-D-alanine. ATP + UDP-N-acetylmuramoyl-L-alanyl-gamma-D-glutamyl-meso-2,6-diaminopimelate + D-Alanyl-D-alanine <=> ADP + Orthophosphate + UDP-N-acetylmuramoyl-L-alanyl-D-glutamyl-6-carboxy-L-lysyl-D-alanyl-D-alanine (R04617, EC 6.3.2.10). Catalysed by UDP-N-acetylmuramoyl-tripeptide--D-alanyl-D-alanine ligase: murF.
  UDP-N-acetylmuramoyl-L-alanyl-D-glutamyl-6-carboxy-L-lysyl-D-alanyl-D-alanine + di-trans,poly-cis-Undecaprenyl phosphate => Undecaprenyl-diphospho-N-acetylmuramoyl-L-alanyl-D-glutamyl-meso-2,6-diaminopimeloyl-D-alanyl-D-alanine. UDP-N-acetylmuramoyl-L-alanyl-D-glutamyl-6-carboxy-L-lysyl-D-alanyl-D-alanine + di-trans,poly-cis-Undecaprenyl phosphate <=> UMP + Undecaprenyl-diphospho-N-acetylmuramoyl-L-alanyl-D-glutamyl-meso-2,6-diaminopimeloyl-D-alanyl-D-alanine (R05630, EC 2.7.8.13). Catalysed by phospho-N-acetylmuramoyl-pentapeptide-transferase: mraY.
  Undecaprenyl-diphospho-N-acetylmuramoyl-L-alanyl-D-glutamyl-meso-2,6-diaminopimeloyl-D-alanyl-D-alanine => Undecaprenyl-diphospho-N-acetylmuramoyl-(N-acetylglucosamine)-L-alanyl-D-glutamyl-meso-2,6-diaminopimeloyl-D-alanyl-D-alanine. Undecaprenyl-diphospho-N-acetylmuramoyl-L-alanyl-D-glutamyl-meso-2,6-diaminopimeloyl-D-alanyl-D-alanine + UDP-N-acetyl-alpha-D-glucosamine <=> Undecaprenyl-diphospho-N-acetylmuramoyl-(N-acetylglucosamine)-L-alanyl-D-glutamyl-meso-2,6-diaminopimeloyl-D-alanyl-D-alanine + UDP (R05032, EC 2.4.1.227). Catalysed by UDP-N-acetylglucosamine--N-acetylmuramyl-(pentapeptide) pyrophosphoryl-undecaprenol N-acetylglucosamine transferase: murG.
  UDP-N-acetyl-3-(1-carboxyvinyl)-D-glucosamine => UDP-N-acetylmuramate. UDP-N-acetylmuramate + NADP+ <=> UDP-N-acetyl-3-(1-carboxyvinyl)-D-glucosamine + NADPH + H+ (R03192, EC 1.3.1.98). Catalysed by UDP-N-acetylmuramate dehydrogenase: ABMV07_01860.
  D-Alanine <=> D-Alanyl-D-alanine. ATP + 2 D-Alanine <=> ADP + Orthophosphate + D-Alanyl-D-alanine (R01150, EC 6.3.2.4). Catalysed by D-alanine-D-alanine ligase: ABMV07_06295.
  trans,trans-Farnesyl diphosphate => di-trans,poly-cis-Undecaprenyl diphosphate. trans,trans-Farnesyl diphosphate + 8 Isopentenyl diphosphate <=> di-trans,poly-cis-Undecaprenyl diphosphate + 8 Diphosphate (R06447, EC 2.5.1.31). Catalysed by undecaprenyl diphosphate synthase: ABMV07_09525.
  di-trans,poly-cis-Undecaprenyl diphosphate => di-trans,poly-cis-Undecaprenyl phosphate. di-trans,poly-cis-Undecaprenyl diphosphate + H2O <=> di-trans,poly-cis-Undecaprenyl phosphate + Orthophosphate (R05627, EC 3.6.1.27). Catalysed by undecaprenyl-diphosphatase: ABMV07_07055.

Other genes on the map
  ABMV07_00270: FtsW/RodA/SpoVE family cell cycle protein [K03588; EC 2.4.99.28]
  ftsW (ABMV07_08955): (GenBank) putative lipid II flippase FtsW [K03588; EC 2.4.99.28]
  ABMV07_08980: penicillin-binding protein 2 [K03587; EC 3.4.16.4]
  ABMV07_00265: penicillin-binding transpeptidase domain-containing protein [K05364]
  ABMV07_03225: serine hydrolase [K07258; EC 3.4.16.4]
  dacB (ABMV07_11475): (GenBank) D-alanyl-D-alanine carboxypeptidase/D-alanyl-D-alanine-endopeptidase [K07259; EC 3.4.16.4, 3.4.21.-]

The pathway described above: Peptidoglycan biosynthesis - Corynebacterium belfantii
KEGG pathway cbel00550
Class: Metabolism > Glycan biosynthesis and metabolism
